Archaeosine-tRNA biosynthesis in Methanohalobium evestigatum Z-7303

Class: tRNA modification. Proteins placed by automatic annotation (unreviewed entries).

Member: tRNA-guanine(15) transglycosylase (EC 2.4.2.48). Genes: tgtA (Metev_1733, D7EB54)
  guanosine(15) in tRNA + 7-cyano-7-carbaguanine = 7-cyano-7-carbaguanosine(15) in tRNA + guanine [RHEA:43164]
Other members. Genes: Metev_0035 (D7E5U5)
